Acetyl-CoA biosynthesis in Mycolicibacterium frederiksbergense

Class: Metabolic intermediate biosynthesis. Proteins placed by automatic annotation (unreviewed entries).

Sub-pathway: acetyl-CoA from acetate
Step 1 of 2: acetate kinase (EC 2.7.2.1). Genes: ackA (EXE63_11395, A0A6H0S435)
  acetate + ATP = acetyl phosphate + ADP [RHEA:11352]
Step 2 of 2: phosphate acetyltransferase (EC 2.3.1.8). Genes: EXE63_11400 (A0A6H0S1I4)
  acetyl-CoA + phosphate = acetyl phosphate + CoA [RHEA:19521]
